Organism: Streptococcus pneumoniae D39
Source: SPNE373153Cyc 17.0 (computationally predicted pathway/genome database)

Reactions in order:
1. D-fructose 6-phosphate <=> β-D-glucose 6-phosphate (EC 5.3.1.9)
   enzyme: glucose-6-phosphate isomerase, encoded by pgi (SPD_1897); located in cytoplasm
2. β-D-glucose 6-phosphate <=> α-D-glucose 6-phosphate (EC 5.1.3.15; spontaneous)
3. α-D-glucose 6-phosphate <=> α-D-glucose 1-phosphate (EC 5.4.2.2)
   enzyme: phosphoglucomutase/phosphomannomutase family protein, encoded by pgm (SPD_1326); located in cytoplasm
4. H+ + α-D-glucose 1-phosphate + ATP => ADP-α-D-glucose + diphosphate (EC 2.7.7.27)
   enzyme: glucose-1-phosphate adenylyltransferase, GlgD subunit, encoded by glgD (SPD_1007); located in unknown space
   enzyme: glucose-1-phosphate adenylyltransferase, encoded by glgC (SPD_1006); located in cytoplasm
5. ADP-α-D-glucose + a 1,4-α-D-glucan => ADP + a 1,4-α-D-glucan (EC 2.4.1.21)
   enzyme: glycogen synthase, encoded by glgA (SPD_1008); located in cytoplasm
6. n 1,4-α-D-glucan => starch + n H2O (EC 2.4.1.18)
   enzyme: glycogen branching protein, encoded by glgB (SPD_1005); located in cytoplasm

Genes (6): pgi, pgm, glgD, glgC, glgA, glgB

Pathway name: starch biosynthesis

Identifier: PWY-622
Pathway class: Glucogen and Starch Biosynthesis
Evidence: computational
